Mitochondrial Uncoupling

Organism: Danio rerio
Source: Reactome R-DRE-166187; GO: adaptive thermogenesis (GO:1990845)

Inferred computationally, by protein orthology, from the curated human pathway; names of forms and residue numbers follow that pathway's proteins.

PMID: 14603310, 21068725, 15738989, 14715917, 15111103, 22524567, 16005426, 19076430, 16098826, 15886331, 34758268, 27374330, 16604074

Parent pathway: Aerobic respiration and respiratory electron transport
Contains the pathways:
- The fatty acid cycling model
- Oleoyl-phe metabolism

Steps (the source gives no order):

Step 1. UCP1 imports a proton
Equation: H+ [mitochondrial intermembrane space] → H+ [mitochondrial matrix]
Catalyst: UCP1 dimer [mitochondrial inner membrane], proton transmembrane transporter activity
Activated by: LCFA(-) [mitochondrial inner membrane] | PE [mitochondrial inner membrane]
Inhibited by: Purine nucleotide [cytosol]
Where:
  UCP1 dimer = complex of 2 UCP1
  Purine nucleotide = any of ATP, ADP, GDP, GTP
  LCFA(-) = long-chain fatty acid anion
  PE = phosphatidylethanolamine zwitterion
PMID: 35269549, 28781081, 37336486, 36827367, 11780125, 34758268, 24196960, 12372827
Follows, from another pathway: NADH enters the respiratory chain at Complex I (in Respiratory electron transport); Electron transfer from ubiquinol to cytochrome c of complex III (in Respiratory electron transport); Electron transfer from reduced cytochrome c to molecular oxygen (in Respiratory electron transport)

Step 2. AAC1 imports a proton
Equation: H+ [mitochondrial intermembrane space] → H+ [mitochondrial matrix]
Catalyst: slc25a4 [mitochondrial inner membrane], proton transmembrane transporter activity
Activated by: LCFA(-) [mitochondrial inner membrane]
Inhibited by: ADP [cytosol]
PMID: 37762012, 31341297, 34758268, 37449547
Follows, from another pathway: NADH enters the respiratory chain at Complex I (in Respiratory electron transport); Electron transfer from ubiquinol to cytochrome c of complex III (in Respiratory electron transport); Electron transfer from reduced cytochrome c to molecular oxygen (in Respiratory electron transport)

Participating genes (sub-pathways included) (5): pm20d1.2, slc25a27, slc25a4, ucp1, ucp2